One subsystem of EMBL GEMs Thermoflavimicrobium dichotomicum DSM 44778, a genome-scale metabolic model of Thermoflavimicrobium dichotomicum DSM 44778: 5 reactions and 4 genes.
The model file names no subsystems; reactions are grouped by the subsystem or pathway that their identifiers have in BiGG, VMH, KEGG or MetaCyc, so a group may be only a fragment of its pathway.

reaction | equation | compartment | EC | gene rule | PMID
4 hydroxyphenylacetate 3 monooxygenase FADH2 | FADH2 + O2 + 4-Hydroxyphenylacetate => FAD + H2O + 3-4-Dihydroxyphenylacetate | cytosol | 1.14.14.9 | WP_093228683.1 | -
3 4 dihydroxyphenylacetate 2 3 dioxygenase | O2 + 3-4-Dihydroxyphenylacetate => H+ + 2-Hydroxy-5-carboxymethylmuconate-Semialdehyde | cytosol | 1.13.11.15 | - | -
4 carboxy 2 hydroxymuconate 6 semialdehyde dehydrogenase | H2O + NAD+ + 2-Hydroxy-5-carboxymethylmuconate-Semialdehyde => 2 H+ + NADH + 5-Carboxymethyl-2-hydroxymuconate | cytosol | 1.2.1.60 | WP_093231172.1 | -
4 hydroxyphenylacetate 3 monooxygenase nadh | H+ + NADH + O2 + 4-Hydroxyphenylacetate => H2O + NAD+ + 3-4-Dihydroxyphenylacetate | cytosol | 1.14.14.9 | WP_093227739.1 or WP_093228683.1 or (WP_093227739.1 and WP_093228683.1) | -
5 carboxy 2 oxohept 3 enedioate decarboxylation | H+ + 5-Carboxy-2-oxohept-3-enedioate => CO2 + 2-Hydroxyhepta-2-4-dienedioate | cytosol | - | WP_093231173.1 | -

Subsystem: 4 hydroxyphenylacetate catabolism